Pathway: Epithelial cell signaling in Helicobacter pylori infection - Campylobacter ornithocola
KEGG pathway coj05120
Organism: Campylobacter ornithocola (Prokaryotes > Bacteria > Campylobacterota > Campylobacter)
Genes are placed on KEGG's reference pathway by orthology. The organism may not use every step.
Class: Human Diseases > Infectious disease: bacterial

Interactions and regulation (reference wiring, genes placed by orthology)
* Ammonia is linked to the complex of ureB + ureA (relation type not given).

Genes
* ureB (CORN_0006): urease, alpha subunit [K01428; EC 3.5.1.5]
* CORN_1071: U32 family peptidase [K08303; EC 3.4.-.-]
* ureA (CORN_0005): fusion of urease beta and gamma subunits [K14048; EC 3.5.1.5]
